Organism: Azonexus fungiphilus. Proteins placed by automatic annotation (unreviewed entries).

Sub-pathway: 5-aminolevulinate from L-glutamyl-tRNA(Glu)
Step 1 of 2: glutamyl-tRNA reductase (EC 1.2.1.70). Genes: hemA (DFR40_1850, A0A495WAS1)
  (S)-4-amino-5-oxopentanoate + tRNA(Glu) + NADP(+) = L-glutamyl-tRNA(Glu) + NADPH + H(+) [RHEA:12344]
Step 2 of 2: glutamate-1-semialdehyde 2,1-aminomutase (EC 5.4.3.8). Genes: hemL (DFR40_0051, A0A495WMQ8)
  (S)-4-amino-5-oxopentanoate = 5-aminolevulinate [RHEA:14265]

Sub-pathway: coproporphyrinogen-III from 5-aminolevulinate
Step 1 of 4: porphobilinogen synthase (EC 4.2.1.24). Genes: DFR40_0320 (A0A495WPE6)
  2 5-aminolevulinate = porphobilinogen + 2 H2O + H(+) [RHEA:24064]
Step 2 of 4: hydroxymethylbilane synthase (EC 2.5.1.61). Genes: hemC (DFR40_1877, A0A495WGB3)
  4 porphobilinogen + H2O = hydroxymethylbilane + 4 NH4(+) [RHEA:13185]
Step 3 of 4: uroporphyrinogen-III synthase (EC 4.2.1.75). Genes: DFR40_1878 (A0A495WBW8)
  hydroxymethylbilane = uroporphyrinogen III + H2O [RHEA:18965]
Step 4 of 4: uroporphyrinogen decarboxylase (EC 4.1.1.37). Genes: hemE (DFR40_2322, A0A495VQA4)
  uroporphyrinogen III + 4 H(+) = coproporphyrinogen III + 4 CO2 [RHEA:19865]

Sub-pathway: protoporphyrinogen-IX from coproporphyrinogen-III (AdoMet route)
Step 1 of 1: coproporphyrinogen dehydrogenase (EC 1.3.98.3). Genes: DFR40_1181 (A0A495WDL5)
  coproporphyrinogen III + 2 S-adenosyl-L-methionine = protoporphyrinogen IX + 2 5'-deoxyadenosine + 2 L-methionine + 2 CO2 [RHEA:15425]

Sub-pathway: protoporphyrinogen-IX from coproporphyrinogen-III (O2 route)
Step 1 of 1: coproporphyrinogen oxidase (EC 1.3.3.3). Genes: hemF (DFR40_1882, A0A495WDG8)
  coproporphyrinogen III + O2 + 2 H(+) = protoporphyrinogen IX + 2 CO2 + 2 H2O [RHEA:18257]

Sub-pathway: protoporphyrin-IX from protoporphyrinogen-IX
Step 1 of 1. Genes: DFR40_1724 (A0A495WAL0)
  protoporphyrinogen IX + 3 A = protoporphyrin IX + 3 AH2 [RHEA:62000]

Pathway: protoporphyrin-IX biosynthesis (porphyrin-containing compound metabolism) in Azonexus fungiphilus.
